One subsystem of EMBL GEMs Terriglobus roseus GAS232, a genome-scale metabolic model of Terriglobus roseus GAS232: 5 reactions and 1 gene.
The model file names no subsystems; reactions are grouped by the subsystem or pathway that their identifiers have in BiGG, VMH, KEGG or MetaCyc, so a group may be only a fragment of its pathway.

1. FAO10
   ATP + 9 Coenzyme A + 7 Flavin adenine dinucleotide oxidized + 8 H2O + 8 Nicotinamide adenine dinucleotide + Octadecenoate (n-C18:1) => 9 Acetyl-CoA + AMP + 7 Flavin adenine dinucleotide reduced + 8 H+ + 8 Nicotinamide adenine dinucleotide - reduced + Diphosphate  (cytosol)

2. PLCD
   H2O + Phosphatidyl 1D myo inositol => 1,2-Diacyl-sn-glycerol (dihexadecanoyl, n-C16:0) + H+ + 1D-myo-Inositol 1-phosphate  (cytosol)
   Genes: WP_083345173.1

3. PLIPA1E160, EC 3.1.1.32
   H2O + Phosphatidylethanolamine (dihexadecanoyl, n-C16:0) => 2-Acyl-sn-glycero-3-phosphoethanolamine (n-C16:0) + H+ + Hexadecanoate (n-C16:0)  (cytosol)

4. PLIPA1E180, EC 3.1.1.32
   H2O + Phosphatidylethanolamine (dioctadecanoyl, n-C18:0) => 2-Acyl-sn-glycero-3-phosphoethanolamine (n-C18:0) + H+ + Octadecanoate (n-C18:0)  (cytosol)

5. Fatty acid oxidation (octadecanoate)
   ATP + 9 Coenzyme A + 8 Flavin adenine dinucleotide oxidized + 8 H2O + 8 Nicotinamide adenine dinucleotide + Octadecanoate (n-C18:0) => 9 Acetyl-CoA + AMP + 8 Flavin adenine dinucleotide reduced + 8 H+ + 8 Nicotinamide adenine dinucleotide - reduced + Diphosphate  (cytosol)

Subsystem: Fatty Acid Metabolism